Chorismate biosynthesis in Ilumatobacter fluminis

Class: Metabolic intermediate biosynthesis. Proteins placed by automatic annotation (unreviewed entries).

Sub-pathway: chorismate from D-erythrose 4-phosphate and phosphoenolpyruvate
Step 1 of 7: 3-deoxy-7-phosphoheptulonate synthase (EC 2.5.1.54). Genes: BDK89_1287 (A0A4R7HXC2)
  D-erythrose 4-phosphate + phosphoenolpyruvate + H2O = 7-phospho-2-dehydro-3-deoxy-D-arabino-heptonate + phosphate [RHEA:14717]
Step 3 of 7: 3-dehydroquinate dehydratase (EC 4.2.1.10). Genes: aroQ (BDK89_1903, A0A4R7I0E9)
  3-dehydroquinate = 3-dehydroshikimate + H2O [RHEA:21096]
Step 4 of 7: shikimate dehydrogenase (NADP(+)) (EC 1.1.1.25). Genes: aroE (BDK89_1895, A0A4R7HYV8)
  shikimate + NADP(+) = 3-dehydroshikimate + NADPH + H(+) [RHEA:17737]
Step 5 of 7: shikimate kinase (EC 2.7.1.71). Genes: aroK (BDK89_0026, A0A4R7HU65)
  shikimate + ATP = 3-phosphoshikimate + ADP + H(+) [RHEA:13121]
Step 6 of 7: 3-phosphoshikimate 1-carboxyvinyltransferase (EC 2.5.1.19). Genes: aroA (BDK89_2118, A0A4R7HZ61)
  3-phosphoshikimate + phosphoenolpyruvate = 5-O-(1-carboxyvinyl)-3-phosphoshikimate + phosphate [RHEA:21256]
Step 7 of 7: chorismate synthase (EC 4.2.3.5). Genes: aroC (BDK89_1896, A0A4R7HYL2)
  5-O-(1-carboxyvinyl)-3-phosphoshikimate = chorismate + phosphate [RHEA:21020]
